Rhodococcus erythropolis X5

Carbohydrate-active enzymes of this genome, by CAZy family (locus or protein name [GenBank protein]).
Taxonomy ID: 1833
Lineage: cellular organisms; Bacteria; Bacillati; Actinomycetota; Actinomycetes; Mycobacteriales; Nocardiaceae; Rhodococcus; group; Rhodococcus erythropolis
Glycoside Hydrolases (GH) in 36 proteins; GlycosylTransferases (GT) in 56 proteins; Carbohydrate Esterases (CE) in 9 proteins; Carbohydrate-Binding Modules (CBM) in 7 proteins

GH1 (2): F6X56_19440 [QEX14343.1]; F6X56_16850 [QEX11274.1]
GH2 (1): F6X56_23860 [QEX12528.1]
GH3 (2): F6X56_21235 [QEX12072.1]; F6X56_07810 [QEX09608.1]
GH5 (2): F6X56_15935 [QEX11102.1]; F6X56_30770 [QEX13806.1]
GH13 (3): F6X56_19695 (TreY) [QEX11786.1]; F6X56_21335 [QEX12087.1]; F6X56_21790 [QEX12161.1]
GH15 (2): F6X56_20980 [QEX12022.1]; F6X56_06205 (OtsB) [QEX09317.1]
GH25 (1): F6X56_32150 [QEX14053.1]
GH43 (1): F6X56_03910 [QEX14136.1]
GH57 (1): F6X56_14080 [QEX14270.1]
GH63 (1): F6X56_32155 [QEX14054.1]
GH71 (2): F6X56_23780 [QEX12512.1]; F6X56_06280 [QEX14170.1]
GH76 (1): F6X56_09255 [QEX09872.1]
GH183 (3): F6X56_29585 [QEX13584.1]; F6X56_29625 [QEX13591.1]; F6X56_21485 [QEX14370.1]
GHnc (9): F6X56_23100 [QEX12390.1]; F6X56_23625 [QEX12486.1]; F6X56_23745 [QEX12506.1]; F6X56_13315 [QEX10626.1]; F6X56_08745 [QEX09777.1]; F6X56_23095 [QEX14391.1]; F6X56_25540 [QEX12833.1]; F6X56_06790 [QEX09427.1]; F6X56_23330 [QEX12432.1]
GHnc+CBM50 (1): F6X56_17130 [QEX11318.1]
GT1 (2): F6X56_16320 [QEX11176.1]; F6X56_07530 [QEX09559.1]
GT2 (15): F6X56_03830 [QEX08901.1]; F6X56_14490 [QEX10837.1]; F6X56_03850 [QEX08904.1]; F6X56_11325 [QEX14232.1]; F6X56_11380 [QEX10271.1]; F6X56_03835 [QEX14134.1]; F6X56_20710 [QEX11969.1]; F6X56_07285 [QEX09515.1]; F6X56_11480 [QEX10290.1]; F6X56_11280 (MftF) [QEX14231.1]; F6X56_08760 [QEX09780.1]; F6X56_08785 [QEX09785.1]; F6X56_12895 [QEX10550.1]; F6X56_08835 [QEX09794.1]; F6X56_03615 [QEX08861.1]
GT4 (13): F6X56_23815 [QEX12519.1]; F6X56_08825 [QEX09792.1]; F6X56_10755 [QEX10158.1]; F6X56_23835 [QEX12523.1]; F6X56_10145 [QEX10040.1]; F6X56_20095 [QEX11861.1]; F6X56_16915 [QEX11281.1]; F6X56_01815 [QEX08494.1]; F6X56_10320 (MshA) [QEX14224.1]; F6X56_08840 [QEX09795.1]; F6X56_07760 [QEX09599.1]; F6X56_14075 [QEX10762.1]; F6X56_23140 (GlgA) [QEX12397.1]
GT20 (2): F6X56_07120 [QEX14181.1]; F6X56_08650 [QEX09760.1]
GT26 (2): F6X56_08780 [QEX09784.1]; F6X56_08845 [QEX09796.1]
GT28 (1): F6X56_19930 (MurG) [QEX11829.1]
GT35 (1): F6X56_21785 [QEX12160.1]
GT39 (1): F6X56_24210 [QEX14407.1]
GT51 (5): F6X56_15045 [QEX10938.1]; F6X56_31660 [QEX13961.1]; F6X56_04955 [QEX14151.1]; F6X56_14755 [QEX10885.1]; F6X56_31955 [QEX14016.1]
GT53 (3): F6X56_03690 [QEX14132.1]; F6X56_03685 [QEX08875.1]; F6X56_19435 [QEX14342.1]
GT81 (1): F6X56_23165 [QEX12402.1]
GT85 (1): F6X56_03725 [QEX14133.1]
GT87 (3): F6X56_11115 [QEX10222.1]; F6X56_17410 [QEX11371.1]; F6X56_04490 [QEX09008.1]
GT89 (1): F6X56_03630 [QEX08864.1]
GT119 (3): F6X56_19935 (FtsW) [QEX11830.1]; F6X56_26215 (FtsW) [QEX14433.1]; F6X56_02745 [QEX08699.1]
GTnc (2): F6X56_08560 [QEX09743.1]; F6X56_08790 [QEX09786.1]
CE1 (4): F6X56_20335 [QEX14357.1]; F6X56_29330 [QEX14470.1]; F6X56_03635 [QEX08865.1]; F6X56_03640 [QEX08866.1]
CE4 (1): F6X56_26165 (PuuE) [QEX12951.1]
CE9 (2): F6X56_07035 [QEX09472.1]; F6X56_22150 [QEX12227.1]
CE14 (2): F6X56_23280 (MshB) [QEX12423.1]; F6X56_23610 (McA) [QEX14399.1]
CBM48+GH13 (4): F6X56_19690 (GlgX) [QEX11785.1]; F6X56_21795 (GlgB) [QEX12162.1]; F6X56_14030 (GlgX) [QEX10753.1]; F6X56_19785 (TreZ) [QEX11802.1]
CBM50 (2): F6X56_08415 [QEX14204.1]; F6X56_22360 [QEX12267.1]